L-tryptophan biosynthesis in Chlorobaculum limnaeum

Class: Amino-acid biosynthesis. Proteins placed by automatic annotation (unreviewed entries).

Sub-pathway: L-tryptophan from chorismate
Step 1 of 5: anthranilate synthase (EC 4.1.3.27). Genes: trpE (BIU88_03450, A0A1D8D6R1)
  chorismate + L-glutamine = anthranilate + pyruvate + L-glutamate + H(+) [RHEA:21732]
Step 2 of 5: anthranilate phosphoribosyltransferase (EC 2.4.2.18). Genes: trpD (BIU88_02645, A0A1D8D5J6)
  N-(5-phospho-beta-D-ribosyl)anthranilate + diphosphate = 5-phospho-alpha-D-ribose 1-diphosphate + anthranilate [RHEA:11768]
Step 3 of 5: phosphoribosylanthranilate isomerase (EC 5.3.1.24). Genes: trpF (BIU88_07545, A0A1D8D1J5)
  N-(5-phospho-beta-D-ribosyl)anthranilate = 1-(2-carboxyphenylamino)-1-deoxy-D-ribulose 5-phosphate [RHEA:21540]
Step 4 of 5: indole-3-glycerol-phosphate synthase (EC 4.1.1.48). Genes: trpC (BIU88_02335, A0A1D8D0X7)
  1-(2-carboxyphenylamino)-1-deoxy-D-ribulose 5-phosphate + H(+) = (1S,2R)-1-C-(indol-3-yl)glycerol 3-phosphate + CO2 + H2O [RHEA:23476]
Step 5 of 5: tryptophan synthase (EC 4.2.1.20). Genes: trpB (BIU88_08365, A0A1D8D185), trpA (BIU88_08435, A0A1D8D1Z6), trpB (BIU88_00765, A0A1D8D5V8)
  (1S,2R)-1-C-(indol-3-yl)glycerol 3-phosphate + L-serine = D-glyceraldehyde 3-phosphate + L-tryptophan + H2O [RHEA:10532]
